1-deoxy-D-xylulose 5-phosphate biosynthesis in Pedobacter chinensis

Class: Metabolic intermediate biosynthesis. Proteins placed by automatic annotation (unreviewed entries).

Sub-pathway: 1-deoxy-D-xylulose 5-phosphate from D-glyceraldehyde 3-phosphate and pyruvate
Step 1 of 1: 1-deoxy-D-xylulose-5-phosphate synthase (EC 2.2.1.7). Genes: dxs (DU508_22745, A0A369PW18)
  D-glyceraldehyde 3-phosphate + pyruvate + H(+) = 1-deoxy-D-xylulose 5-phosphate + CO2 [RHEA:12605]
